A KEGG organism pathway
Organism: Paraburkholderia xenovorans LB400 (Prokaryotes > Bacteria > Betaproteobacteria > Paraburkholderia)
Genes are placed on KEGG's reference pathway by orthology. The organism may not use every step.

Reaction sequence 1:
1. Benzoate => (1R,6S)-1,6-Dihydroxycyclohexa-2,4-diene-1-carboxylate. Benzoate + NADH + H+ + Oxygen <=> (1R,6S)-1,6-Dihydroxycyclohexa-2,4-diene-1-carboxylate + NAD+ (R05621, EC 1.14.12.10). Catalysed by benzoate/toluate 1,2-dioxygenase subunit alpha: benA (DR64_6236); benzoate/toluate 1,2-dioxygenase subunit beta: benB (DR64_6235); benzoate/toluate 1,2-dioxygenase reductase component: benC (DR64_6234).
2. (1R,6S)-1,6-Dihydroxycyclohexa-2,4-diene-1-carboxylate => Catechol. (1R,6S)-1,6-Dihydroxycyclohexa-2,4-diene-1-carboxylate + NAD+ <=> Catechol + NADH + CO2 + H+ (R00813, EC 1.3.1.25). Catalysed by dihydroxycyclohexadiene carboxylate dehydrogenase: DR64_6233.
3. New starting compound: Toluate => cis-1,2-Dihydroxy-4-methylcyclohexa-3,5-diene-1-carboxylate. Toluate + Oxygen + NADH + H+ <=> cis-1,2-Dihydroxy-4-methylcyclohexa-3,5-diene-1-carboxylate + NAD+ (R05290, EC 1.14.12.-). Catalysed by benzoate/toluate 1,2-dioxygenase subunit alpha: benA; benzoate/toluate 1,2-dioxygenase subunit beta: benB; benzoate/toluate 1,2-dioxygenase reductase component: benC.
4. cis-1,2-Dihydroxy-4-methylcyclohexa-3,5-diene-1-carboxylate => 4-Methylcatechol. cis-1,2-Dihydroxy-4-methylcyclohexa-3,5-diene-1-carboxylate + NAD+ <=> 4-Methylcatechol + CO2 + NADH + H+ (R05292, EC 1.3.1.67). Catalysed by dihydroxycyclohexadiene carboxylate dehydrogenase: DR64_6233.
5. New starting compound: o-Toluate => 1,2-Dihydroxy-6-methylcyclohexa-3,5-dienecarboxylate. o-Toluate + Oxygen + NADH + H+ <=> 1,2-Dihydroxy-6-methylcyclohexa-3,5-dienecarboxylate + NAD+ (R05428, EC 1.14.12.-). Catalysed by benzoate/toluate 1,2-dioxygenase subunit alpha: benA; benzoate/toluate 1,2-dioxygenase subunit beta: benB; benzoate/toluate 1,2-dioxygenase reductase component: benC.
6. 1,2-Dihydroxy-6-methylcyclohexa-3,5-dienecarboxylate => 2,3-Dihydroxytoluene. 1,2-Dihydroxy-6-methylcyclohexa-3,5-dienecarboxylate + NAD+ <=> 2,3-Dihydroxytoluene + NADH + CO2 + H+ (R05314, EC 1.3.1.68). Catalysed by dihydroxycyclohexadiene carboxylate dehydrogenase: DR64_6233.
7. New starting compound: m-Methylbenzoate => 1,6-Dihydroxy-5-methylcyclohexa-2,4-dienecarboxylate. m-Methylbenzoate + NADH + Oxygen + H+ <=> 1,6-Dihydroxy-5-methylcyclohexa-2,4-dienecarboxylate + NAD+ (R05665, EC 1.14.12.-). Catalysed by benzoate/toluate 1,2-dioxygenase subunit alpha: benA; benzoate/toluate 1,2-dioxygenase subunit beta: benB; benzoate/toluate 1,2-dioxygenase reductase component: benC.
8. 1,6-Dihydroxy-5-methylcyclohexa-2,4-dienecarboxylate => 2,3-Dihydroxytoluene. 1,6-Dihydroxy-5-methylcyclohexa-2,4-dienecarboxylate + NAD+ <=> 2,3-Dihydroxytoluene + CO2 + NADH + H+ (R05309, EC 1.3.1.-). Catalysed by dihydroxycyclohexadiene carboxylate dehydrogenase: DR64_6233.

Reaction sequence 2:
1. p-Cumate => cis-2,3-Dihydroxy-2,3-dihydro-p-cumate. p-Cumate + Oxygen + NADH + H+ <=> cis-2,3-Dihydroxy-2,3-dihydro-p-cumate + NAD+ (R05247, EC 1.14.12.25). Catalysed by p-cumate 2,3-dioxygenase subunit alpha: DR64_1255; p-cumate 2,3-dioxygenase subunit beta: DR64_1254; p-cumate 2,3-dioxygenase ferredoxin component: bphA3 (DR64_1251); p-cumate 2,3-dioxygenase ferredoxin reductase component: bphA4 (DR64_1256).
2. cis-2,3-Dihydroxy-2,3-dihydro-p-cumate => 2,3-Dihydroxy-p-cumate. cis-2,3-Dihydroxy-2,3-dihydro-p-cumate + NAD+ <=> 2,3-Dihydroxy-p-cumate + NADH + H+ (R05240, EC 1.3.1.58). Catalysed by 2,3-dihydroxy-2,3-dihydro-p-cumate dehydrogenase: DR64_1252.
3. 2,3-Dihydroxy-p-cumate => 2-Hydroxy-3-carboxy-6-oxo-7-methylocta-2,4-dienoate. 2,3-Dihydroxy-p-cumate + Oxygen <=> 2-Hydroxy-3-carboxy-6-oxo-7-methylocta-2,4-dienoate (R05248, EC 1.13.11.-). Catalysed by 2,3-dihydroxy-p-cumate/2,3-dihydroxybenzoate 3,4-dioxygenase: DR64_1253.
4. 2-Hydroxy-3-carboxy-6-oxo-7-methylocta-2,4-dienoate => 2-Hydroxy-6-oxo-7-methylocta-2,4-dienoate. 2-Hydroxy-3-carboxy-6-oxo-7-methylocta-2,4-dienoate <=> 2-Hydroxy-6-oxo-7-methylocta-2,4-dienoate + CO2 (R05377, EC 4.1.1.-). Catalysed by HCOMODA/2-hydroxy-3-carboxy-muconic semialdehyde decarboxylase: DR64_1250.
5. 2-Hydroxy-6-oxo-7-methylocta-2,4-dienoate => 2-Hydroxy-2,4-pentadienoate + 2-Methylpropanoate. 2-Hydroxy-6-oxo-7-methylocta-2,4-dienoate + H2O <=> 2-Methylpropanoate + 2-Hydroxy-2,4-pentadienoate (R05364, EC 3.7.1.-). Catalysed by HOMODA hydrolase: DR64_1248.

Reaction sequence 3:
1. p-Cymene => p-Cumic alcohol. p-Cymene + Oxygen + 2 Reduced ferredoxin + 2 H+ <=> p-Cumic alcohol + 2 Oxidized ferredoxin + H2O (R05266, EC 1.14.15.25). Catalysed by p-cymene methyl-monooxygenase: DR64_1260; p-cymene methyl-monooxygenase electron transfer component: xylA (DR64_1258).
2. p-Cumic alcohol => 4-Isopropylbenzaldehyde. p-Cumic alcohol + NAD+ <=> 4-Isopropylbenzaldehyde + NADH + H+ (R05232). Catalysed by p-cumic alcohol dehydrogenase: DR64_1262.
3. 4-Isopropylbenzaldehyde => p-Cumate. 4-Isopropylbenzaldehyde + NAD+ + H2O <=> p-Cumate + NADH + H+ (R05235, EC 1.2.1.29). Catalysed by p-cumic aldehyde dehydrogenase: DR64_1261.

Reaction sequence 4 (genes listed for only part of it):
1. Catechol => 2-Hydroxymuconate semialdehyde. Reaction R00816. No gene is listed for this step.
2. 2-Hydroxymuconate semialdehyde => 2-Hydroxymuconate. 2-Hydroxymuconate semialdehyde + NAD+ + H2O <=> 2-Hydroxymuconate + NADH + H+ (R02762, EC 1.2.1.85). Catalysed by aminomuconate-semialdehyde/2-hydroxymuconate-6-semialdehyde dehydrogenase: DR64_3306.
3. 2-Hydroxymuconate <=> gamma-Oxalocrotonate (R03966, EC 5.3.2.6). Catalysed by 4-oxalocrotonate tautomerase: DR64_378, DR64_7671.
4. gamma-Oxalocrotonate => 2-Hydroxy-2,4-pentadienoate. gamma-Oxalocrotonate <=> 2-Hydroxy-2,4-pentadienoate + CO2 (R02602, EC 4.1.1.77). Catalysed by 2-oxo-3-hexenedioate decarboxylase: amnE (DR64_3309).
5. 2-Hydroxy-2,4-pentadienoate => 4-Hydroxy-2-oxopentanoate. 2-Hydroxy-2,4-pentadienoate + H2O <=> 4-Hydroxy-2-oxopentanoate (R02601, EC 4.2.1.80). Catalysed by 2-keto-4-pentenoate hydratase: mhpD (DR64_4659), mhpD (DR64_3308), amnF (DR64_1247), DR64_4161; 2-oxopent-4-enoate/cis-2-oxohex-4-enoate hydratase: dmpE (DR64_8616).
6. 4-Hydroxy-2-oxopentanoate => Pyruvate + Acetaldehyde. Acetaldehyde + Pyruvate <=> 4-Hydroxy-2-oxopentanoate (R00750, EC 4.1.3.39). Catalysed by 4-hydroxy 2-oxovalerate aldolase: dmpG (DR64_4657), dmpG (DR64_1245), dmpG (DR64_3311); 4-hydroxy-2-oxovalerate/4-hydroxy-2-oxohexanoate aldolase: dmpG (DR64_8618).
7. Acetaldehyde <=> Acetyl-CoA. Acetaldehyde + CoA + NAD+ <=> Acetyl-CoA + NADH + H+ (R00228, EC 1.2.1.10). Catalysed by acetaldehyde dehydrogenase: DR64_4658, DR64_1246, DR64_3310; acetaldehyde/propanal dehydrogenase: DR64_8617.
8. New starting compound: 4-Methylcatechol => 2-Hydroxy-5-methyl-cis,cis-muconic semialdehyde. Reaction R05295. No gene is listed for this step.
9. 2-Hydroxy-5-methyl-cis,cis-muconic semialdehyde => 2-Hydroxy-5-methyl-cis,cis-muconate. 2-Hydroxy-5-methyl-cis,cis-muconic semialdehyde + NAD+ + H2O <=> 2-Hydroxy-5-methyl-cis,cis-muconate + NADH + H+ (R05353, EC 1.2.1.85). Catalysed by aminomuconate-semialdehyde/2-hydroxymuconate-6-semialdehyde dehydrogenase: DR64_3306.
10. 2-Hydroxy-5-methyl-cis,cis-muconate <=> 2-Oxo-5-methyl-cis-muconate (R05389, EC 5.3.2.6). Catalysed by 4-oxalocrotonate tautomerase: DR64_378, DR64_7671.
11. 2-Oxo-5-methyl-cis-muconate => 2-Hydroxy-cis-hex-2,4-dienoate. 2-Oxo-5-methyl-cis-muconate <=> 2-Hydroxy-cis-hex-2,4-dienoate + CO2 (R05374, EC 4.1.1.77). Catalysed by 2-oxo-3-hexenedioate decarboxylase: amnE.
12. 2-Hydroxy-cis-hex-2,4-dienoate => 4-Hydroxy-2-oxohexanoic acid. 2-Hydroxy-cis-hex-2,4-dienoate + H2O <=> 4-Hydroxy-2-oxohexanoic acid (R05864, EC 4.2.1.132). Catalysed by 2-oxopent-4-enoate/cis-2-oxohex-4-enoate hydratase: dmpE.
13. 4-Hydroxy-2-oxohexanoic acid => Pyruvate + Propanal. Propanal + Pyruvate <=> 4-Hydroxy-2-oxohexanoic acid (R05298, EC 4.1.3.43). Catalysed by 4-hydroxy-2-oxovalerate/4-hydroxy-2-oxohexanoate aldolase: dmpG.
14. Propanal <=> Propanoyl-CoA. Propanal + NAD+ + CoA <=> Propanoyl-CoA + NADH + H+ (R09097, EC 1.2.1.87). Catalysed by acetaldehyde/propanal dehydrogenase: DR64_8617.

Further reactions:
- p-Tolualdehyde => Toluate. p-Tolualdehyde + NADP+ + H2O <=> Toluate + NADPH + H+ (R05289, EC 1.2.1.28). Catalysed by benzaldehyde dehydrogenase (NAD): xylC (DR64_8131).
- 2-Methylbenzaldehyde => o-Toluate. 2-Methylbenzaldehyde + NADP+ + H2O <=> o-Toluate + NADPH + H+ (R05663, EC 1.2.1.28). Catalysed by benzaldehyde dehydrogenase (NAD): xylC.
- 3-Methylbenzaldehyde => m-Methylbenzoate. 3-Methylbenzaldehyde + NADP+ + H2O <=> m-Methylbenzoate + NADPH + H+ (R05664, EC 1.2.1.28). Catalysed by benzaldehyde dehydrogenase (NAD): xylC.
- Toluate => cis-1,2-Dihydroxy-4-methylcyclohexa-3,5-diene-1-carboxylate. Toluate + Oxygen + NADPH + H+ <=> cis-1,2-Dihydroxy-4-methylcyclohexa-3,5-diene-1-carboxylate + NADP+ (R05291, EC 1.14.12.-). Catalysed by benzoate/toluate 1,2-dioxygenase subunit alpha: benA; benzoate/toluate 1,2-dioxygenase subunit beta: benB; benzoate/toluate 1,2-dioxygenase reductase component: benC.
- cis-1,2-Dihydroxy-4-methylcyclohexa-3,5-diene-1-carboxylate => 4-Methylcatechol. cis-1,2-Dihydroxy-4-methylcyclohexa-3,5-diene-1-carboxylate + NADP+ <=> 4-Methylcatechol + CO2 + NADPH + H+ (R05293, EC 1.3.1.67). Catalysed by dihydroxycyclohexadiene carboxylate dehydrogenase: DR64_6233.

Compounds on the reference map, across all species:
Pyruvate; Acetyl-CoA; Acetaldehyde; Propanoyl-CoA; Propanal; 2-Hydroxy-2,4-pentadienoate; Toluate; 2,3-Dihydroxytoluene; 4-Hydroxy-2-oxopentanoate; 2-Hydroxy-6-keto-2,4-heptadienoate; p-Cymene; p-Cumic alcohol; 4-Isopropylbenzaldehyde; p-Cumate; cis-2,3-Dihydroxy-2,3-dihydro-p-cumate; 2,3-Dihydroxy-p-cumate; 2-Hydroxy-3-carboxy-6-oxo-7-methylocta-2,4-dienoate; 2-Hydroxy-6-oxo-7-methylocta-2,4-dienoate; 1,6-Dihydroxy-5-methylcyclohexa-2,4-dienecarboxylate; cis-1,2-Dihydroxy-4-methylcyclohexa-3,5-diene-1-carboxylate; 4-Methylcatechol; 1,2-Dihydroxy-6-methylcyclohexa-3,5-dienecarboxylate; p-Xylene; 4-Methylbenzyl alcohol; p-Tolualdehyde; 2-Hydroxy-5-methyl-cis,cis-muconic semialdehyde; 4-Hydroxy-2-oxohexanoic acid; m-Xylene; 3-Methylbenzaldehyde; m-Methylbenzoate; o-Xylene; 2-Methylbenzyl alcohol; 2-Methylbenzaldehyde; o-Toluate; 3-Methylbenzyl alcohol; 2-Hydroxy-5-methyl-cis,cis-muconate; 2-Oxo-5-methyl-cis-muconate; 2-Hydroxy-cis-hex-2,4-dienoate

The pathway described above: Xylene degradation - Paraburkholderia xenovorans LB400
KEGG pathway bxb00622
Class: Metabolism > Xenobiotics biodegradation and metabolism

Modules complete in this genome:
- Cumate degradation, p-cumate => 2-oxopent-4-enoate + 2-methylpropanoate (M00539)
- Cymene degradation, p-cymene => p-cumate (M00419)
- Benzoate degradation, benzoate => catechol / methylbenzoate => methylcatechol (M00551)

Related pathways:
- Glycolysis / Gluconeogenesis; Citrate cycle (TCA cycle); Toluene degradation; Propanoate metabolism
